Histidine metabolism - Pseudomonas taetrolens
KEGG pathway ptae00340
Organism: Pseudomonas taetrolens (Prokaryotes > Bacteria > other Gammaproteobacteria > Pseudomonas)
Projected from a reference pathway through KEGG orthologs, so not all of it need apply to this organism.
Class: Metabolism > Amino acid metabolism

Histidine biosynthesis, PRPP => histidine (module M00026, complete in this genome)
Step 1: 5-Phospho-alpha-D-ribose 1-diphosphate <=> 1-(5-Phospho-D-ribosyl)-ATP. 1-(5-Phospho-D-ribosyl)-ATP + Diphosphate <=> ATP + 5-Phospho-alpha-D-ribose 1-diphosphate (R01071, EC 2.4.2.17). Catalysed by ATP phosphoribosyltransferase: hisG (NCTC10697_03624); ATP phosphoribosyltransferase regulatory subunit: hisZ (NCTC10697_04068).
Step 2: 1-(5-Phospho-D-ribosyl)-ATP => Phosphoribosyl-AMP. 1-(5-Phospho-D-ribosyl)-ATP + H2O <=> Phosphoribosyl-AMP + Diphosphate (R04035, EC 3.6.1.31). Catalysed by phosphoribosyl-ATP pyrophosphohydrolase: hisE (NCTC10697_04213).
Step 3: Phosphoribosyl-AMP => 5-(5-Phospho-D-ribosylaminoformimino)-1-(5-phosphoribosyl)-imidazole-4-carboxamide. Phosphoribosyl-AMP + H2O <=> 5-(5-Phospho-D-ribosylaminoformimino)-1-(5-phosphoribosyl)-imidazole-4-carboxamide (R04037, EC 3.5.4.19). Catalysed by phosphoribosyl-AMP cyclohydrolase: hisI (NCTC10697_04212).
Step 4: 5-(5-Phospho-D-ribosylaminoformimino)-1-(5-phosphoribosyl)-imidazole-4-carboxamide <=> N-(5'-Phospho-D-1'-ribulosylformimino)-5-amino-1-(5''-phospho-D-ribosyl)-4-imidazolecarboxamide (R04640, EC 5.3.1.16). Catalysed by phosphoribosylformimino-5-aminoimidazole carboxamide ribotide isomerase: hisA (NCTC10697_04274).
Step 5: N-(5'-Phospho-D-1'-ribulosylformimino)-5-amino-1-(5''-phospho-D-ribosyl)-4-imidazolecarboxamide => D-erythro-1-(Imidazol-4-yl)glycerol 3-phosphate. N-(5'-Phospho-D-1'-ribulosylformimino)-5-amino-1-(5''-phospho-D-ribosyl)-4-imidazolecarboxamide + L-Glutamine <=> D-erythro-1-(Imidazol-4-yl)glycerol 3-phosphate + 1-(5'-Phosphoribosyl)-5-amino-4-imidazolecarboxamide + L-Glutamate (R04558, EC 4.3.2.10). Catalysed by imidazole glycerol-phosphate synthase subunit HisF: hisF (NCTC10697_04273); imidazole glycerol-phosphate synthase subunit HisH: hisH (NCTC10697_04276).
Step 6: D-erythro-1-(Imidazol-4-yl)glycerol 3-phosphate => 3-(Imidazol-4-yl)-2-oxopropyl phosphate. D-erythro-1-(Imidazol-4-yl)glycerol 3-phosphate <=> 3-(Imidazol-4-yl)-2-oxopropyl phosphate + H2O (R03457, EC 4.2.1.19). Catalysed by imidazoleglycerol-phosphate dehydratase: hisB (NCTC10697_04277).
Step 7: 3-(Imidazol-4-yl)-2-oxopropyl phosphate <=> L-Histidinol phosphate. L-Histidinol phosphate + 2-Oxoglutarate <=> 3-(Imidazol-4-yl)-2-oxopropyl phosphate + L-Glutamate (R03243, EC 2.6.1.9). Catalysed by histidinol-phosphate aminotransferase: hisC2 (NCTC10697_01564), hisC_1 (NCTC10697_03622).
Step 8: L-Histidinol phosphate => L-Histidinol. L-Histidinol phosphate + H2O <=> L-Histidinol + Orthophosphate (R03013, EC 3.1.3.15). Catalysed by histidinol-phosphatase: serB_1 (NCTC10697_00239), serB_2 (NCTC10697_01446).
Step 9: L-Histidinol => L-Histidinal. L-Histidinol + NAD+ <=> L-Histidinal + NADH + H+ (R03012, EC 1.1.1.23). Catalysed by histidinol dehydrogenase: hisD (NCTC10697_03623).
Step 10: L-Histidinal => L-Histidine. L-Histidinal + H2O + NAD+ <=> L-Histidine + NADH + H+ (R01163, EC 1.1.1.23). Catalysed by histidinol dehydrogenase: hisD.

Histidine degradation, histidine => N-formiminoglutamate => glutamate (module M00045, complete in this genome)
Step 1: L-Histidine => Urocanate. L-Histidine <=> Urocanate + Ammonia (R01168, EC 4.3.1.3). Catalysed by histidine ammonia-lyase: hutH3 (NCTC10697_04150), hutH2 (NCTC10697_04229).
Step 2: Urocanate => 4-Imidazolone-5-propanoate. 4-Imidazolone-5-propanoate <=> Urocanate + H2O (R02914, EC 4.2.1.49). Catalysed by urocanate hydratase: hutU_1 (NCTC10697_01853), hutU_2 (NCTC10697_04230).
Step 3: 4-Imidazolone-5-propanoate => N-Formimino-L-glutamate. 4-Imidazolone-5-propanoate + H2O <=> N-Formimino-L-glutamate (R02288, EC 3.5.2.7). Catalysed by imidazolonepropionase: hutI (NCTC10697_04227).
Step 4: N-Formimino-L-glutamate => N-Formyl-L-glutamate. N-Formimino-L-glutamate + H2O <=> N-Formyl-L-glutamate + Ammonia (R02286, EC 3.5.3.13). Catalysed by formimidoylglutamate deiminase: NCTC10697_04233.
Step 5: N-Formyl-L-glutamate => L-Glutamate. N-Formyl-L-glutamate + H2O <=> Formate + L-Glutamate (R00525, EC 3.5.1.68). Catalysed by N-formylglutamate deformylase: NCTC10697_04226.
Alternative to steps 4-5: N-Formimino-L-glutamate => L-Glutamate. N-Formimino-L-glutamate + H2O <=> L-Glutamate + Formamide (R02285, EC 3.5.3.8). Catalysed by formiminoglutamase: hutG (NCTC10697_04288).

Further reactions
L-Glutamate + L-Cysteine => gamma-L-Glutamyl-L-cysteine. ATP + L-Glutamate + L-Cysteine <=> ADP + Orthophosphate + gamma-L-Glutamyl-L-cysteine (R00894, EC 6.3.2.2). Catalysed by glutamate---cysteine ligase: gshA (NCTC10697_04246).
Imidazole-4-acetaldehyde => Imidazole-4-acetate. Imidazole-4-acetaldehyde + NAD+ + H2O <=> Imidazole-4-acetate + NADH + H+ (R04065, EC 1.2.1.3). Catalysed by aldehyde dehydrogenase (NAD+): NCTC10697_02324.

Modules complete in this genome
Histidine biosynthesis, PRPP => histidine (M00026)
Histidine degradation, histidine => N-formiminoglutamate => glutamate (M00045)
